7,8-dihydroneopterin triphosphate biosynthesis in Onishia taeanensis

Class: Cofactor biosynthesis. Proteins placed by automatic annotation (unreviewed entries).

Sub-pathway: 7,8-dihydroneopterin triphosphate from GTP
Step 1 of 1: GTP cyclohydrolase I (EC 3.5.4.16). Genes: folE (SAMN05216571_11215, A0A1G7TX33)
  GTP + H2O = 7,8-dihydroneopterin 3'-triphosphate + formate + H(+) [RHEA:17473]
